# Alanine, aspartate and glutamate metabolism - Candidatus Legionella polyplacis
KEGG pathway les00250
Organism: Candidatus Legionella polyplacis (Prokaryotes > Bacteria > other Gammaproteobacteria > Legionella)
Projected from a reference pathway through KEGG orthologs, so not all of it need apply to this organism.
Class: Metabolism > Amino acid metabolism

[Reactions]
* L-Glutamate <=> Ammonia + 2-Oxoglutarate. L-Glutamate + NAD+ + H2O <=> 2-Oxoglutarate + Ammonia + NADH + H+ (R00243, EC 1.4.1.2). Catalysed by glutamate dehydrogenase: CCU22_00135.
* L-Glutamate => L-Glutamine. ATP + L-Glutamate + Ammonia <=> ADP + Orthophosphate + L-Glutamine (R00253, EC 6.3.1.2). Catalysed by glutamine synthetase: CCU22_01930.
* L-Asparagine => L-Aspartate. L-Asparagine + H2O <=> L-Aspartate + Ammonia (R00485, EC 3.5.1.1). Catalysed by L-asparaginase: CCU22_01685.
* L-Aspartate => N6-(1,2-Dicarboxyethyl)-AMP. GTP + IMP + L-Aspartate <=> GDP + Orthophosphate + N6-(1,2-Dicarboxyethyl)-AMP (R01135, EC 6.3.4.4). Catalysed by adenylosuccinate synthase: CCU22_00630.
* N6-(1,2-Dicarboxyethyl)-AMP => Fumarate. N6-(1,2-Dicarboxyethyl)-AMP <=> Fumarate + AMP (R01083, EC 4.3.2.2). Catalysed by adenylosuccinate lyase: CCU22_02260.
